Aminoacyl-tRNA biosynthesis - Streptomyces drozdowiczii
KEGG pathway sdrz00970
Organism: Streptomyces drozdowiczii (Prokaryotes > Bacteria > Actinomycetota > Streptomyces)
Derived from the reference map by orthology, which does not show that the pathway is active here.
Class: Genetic Information Processing > Translation

[Reactions]
L-Tyrosine => L-Tyrosyl-tRNA(Tyr). ATP + L-Tyrosine + tRNA(Tyr) <=> AMP + Diphosphate + L-Tyrosyl-tRNA(Tyr) (R02918, EC 6.1.1.1). Catalysed by tyrosyl-tRNA synthetase: tyrS (NEH16_25015).
L-Alanine => L-Alanyl-tRNA. ATP + L-Alanine + tRNA(Ala) <=> AMP + Diphosphate + L-Alanyl-tRNA (R03038, EC 6.1.1.7). Catalysed by alanyl-tRNA synthetase: alaS (NEH16_26630).
L-Arginine => L-Arginyl-tRNA(Arg). ATP + L-Arginine + tRNA(Arg) <=> AMP + Diphosphate + L-Arginyl-tRNA(Arg) (R03646, EC 6.1.1.19). Catalysed by arginyl-tRNA synthetase: argS (NEH16_18285).
L-Asparaginyl-tRNA(Asn) => L-Aspartyl-tRNA(Asn). L-Asparaginyl-tRNA(Asn) + L-Glutamate + Orthophosphate + ADP <=> L-Aspartyl-tRNA(Asn) + L-Glutamine + ATP + H2O (R04212, EC 6.3.5.6). Catalysed by aspartyl-tRNA(Asn)/glutamyl-tRNA(Gln) amidotransferase subunit A: gatA (NEH16_09095); aspartyl-tRNA(Asn)/glutamyl-tRNA(Gln) amidotransferase subunit B: gatB (NEH16_09085); aspartyl-tRNA(Asn)/glutamyl-tRNA(Gln) amidotransferase subunit C: gatC (NEH16_09100).
L-Cysteine => L-Cysteinyl-tRNA(Cys). ATP + L-Cysteine + tRNA(Cys) <=> AMP + Diphosphate + L-Cysteinyl-tRNA(Cys) (R03650, EC 6.1.1.16). Catalysed by cysteinyl-tRNA synthetase: cysS (NEH16_14410).
Glutaminyl-tRNA => L-Glutamyl-tRNA(Gln). Glutaminyl-tRNA + L-Glutamate + Orthophosphate + ADP <=> L-Glutamyl-tRNA(Gln) + L-Glutamine + ATP + H2O (R03905, EC 6.3.5.7). Catalysed by aspartyl-tRNA(Asn)/glutamyl-tRNA(Gln) amidotransferase subunit A: gatA; aspartyl-tRNA(Asn)/glutamyl-tRNA(Gln) amidotransferase subunit B: gatB; aspartyl-tRNA(Asn)/glutamyl-tRNA(Gln) amidotransferase subunit C: gatC.
Glycine => Glycyl-tRNA(Gly). ATP + Glycine + tRNA(Gly) <=> AMP + Diphosphate + Glycyl-tRNA(Gly) (R03654, EC 6.1.1.14). Catalysed by glycyl-tRNA synthetase: NEH16_21825.
L-Histidine => L-Histidyl-tRNA(His). ATP + L-Histidine + tRNA(His) <=> AMP + Diphosphate + L-Histidyl-tRNA(His) (R03655, EC 6.1.1.21). Catalysed by histidyl-tRNA synthetase: hisS (NEH16_26590).
L-Isoleucine => L-Isoleucyl-tRNA(Ile). ATP + L-Isoleucine + tRNA(Ile) <=> AMP + Diphosphate + L-Isoleucyl-tRNA(Ile) (R03656, EC 6.1.1.5). Catalysed by isoleucyl-tRNA synthetase: ileS (NEH16_23750).
L-Leucine => L-Leucyl-tRNA. ATP + L-Leucine + tRNA(Leu) <=> AMP + Diphosphate + L-Leucyl-tRNA (R03657, EC 6.1.1.4). Catalysed by leucyl-tRNA synthetase: leuS (NEH16_21600).
L-Lysine => L-Lysyl-tRNA. ATP + L-Lysine + tRNA(Lys) <=> AMP + Diphosphate + L-Lysyl-tRNA (R03658, EC 6.1.1.6). Catalysed by lysyl-tRNA synthetase, class I: lysS (NEH16_17940); lysyl-tRNA synthetase, class II: NEH16_17570.
L-Methionine => L-Methionyl-tRNA. ATP + L-Methionine + tRNA(Met) <=> AMP + Diphosphate + L-Methionyl-tRNA (R03659, EC 6.1.1.10). Catalysed by methionyl-tRNA synthetase: metG (NEH16_09230).
L-Methionyl-tRNA + 10-Formyltetrahydrofolate <=> Tetrahydrofolate + N-Formylmethionyl-tRNA (R03940, EC 2.1.2.9). Catalysed by methionyl-tRNA formyltransferase: fmt (NEH16_26770), NEH16_28810.
L-Phenylalanine => L-Phenylalanyl-tRNA(Phe). ATP + L-Phenylalanine + tRNA(Phe) <=> AMP + Diphosphate + L-Phenylalanyl-tRNA(Phe) (R03660, EC 6.1.1.20). Catalysed by phenylalanyl-tRNA synthetase alpha chain: pheS (NEH16_26130); phenylalanyl-tRNA synthetase beta chain: pheT (NEH16_26135).
L-Proline => L-Prolyl-tRNA(Pro). ATP + L-Proline + tRNA(Pro) <=> AMP + Diphosphate + L-Prolyl-tRNA(Pro) (R03661, EC 6.1.1.15). Catalysed by prolyl-tRNA synthetase: NEH16_08225.
L-Serine => L-Seryl-tRNA(Ser). ATP + L-Serine + tRNA(Ser) <=> AMP + Diphosphate + L-Seryl-tRNA(Ser) (R03662, EC 6.1.1.11). Catalysed by seryl-tRNA synthetase: serS (NEH16_15255), serS (NEH16_15550).
L-Threonine => L-Threonyl-tRNA(Thr). ATP + L-Threonine + tRNA(Thr) <=> AMP + Diphosphate + L-Threonyl-tRNA(Thr) (R03663, EC 6.1.1.3). Catalysed by threonyl-tRNA synthetase: thrS (NEH16_10770), thrS (NEH16_26475).
L-Tryptophan => L-Tryptophanyl-tRNA(Trp). ATP + L-Tryptophan + tRNA(Trp) <=> AMP + Diphosphate + L-Tryptophanyl-tRNA(Trp) (R03664, EC 6.1.1.2). Catalysed by tryptophanyl-tRNA synthetase: trpS (NEH16_12040).
L-Valine => L-Valyl-tRNA(Val). ATP + L-Valine + tRNA(Val) <=> AMP + Diphosphate + L-Valyl-tRNA(Val) (R03665, EC 6.1.1.9). Catalysed by valyl-tRNA synthetase: valS (NEH16_06900).
L-Aspartate => L-Aspartyl-tRNA(Asp). tRNA(Asp) + L-Aspartate + ATP <=> L-Aspartyl-tRNA(Asp) + Diphosphate + AMP (R05577, EC 6.1.1.12). Catalysed by aspartyl-tRNA synthetase: aspS (NEH16_16375).
L-Glutamate => L-Glutamyl-tRNA(Glu). tRNA(Glu) + L-Glutamate + ATP <=> L-Glutamyl-tRNA(Glu) + Diphosphate + AMP (R05578, EC 6.1.1.17). Catalysed by glutamyl-tRNA synthetase: gltX (NEH16_08740).
L-Serine => L-Seryl-tRNA(Sec). ATP + L-Serine + tRNA(Sec) <=> AMP + Diphosphate + L-Seryl-tRNA(Sec) (R08218, EC 6.1.1.11). Catalysed by seryl-tRNA synthetase: serS.

[Other genes on the map]
NEH16_15970: tRNA-Ala [K14218]
NEH16_18490: tRNA-Ala [K14218]
NEH16_21575: tRNA-Ala [K14218]
NEH16_21595: tRNA-Ala [K14218]
NEH16_09710: tRNA-Arg [K14219]
NEH16_15425: tRNA-Arg [K14219]
NEH16_18330: tRNA-Arg [K14219]
NEH16_21040: tRNA-Arg [K14219]
NEH16_21980: tRNA-Asn [K14220]
NEH16_21985: tRNA-Asn [K14220]
NEH16_15025: tRNA-Asp [K14221]
NEH16_15040: tRNA-Asp [K14221]
NEH16_19915: tRNA-Cys [K14222]
NEH16_26385: tRNA-Cys [K14222]
NEH16_08720: tRNA-Gln [K14223]
NEH16_08735: tRNA-Gln [K14223]
NEH16_18995: tRNA-Gln [K14223]
NEH16_08715: tRNA-Glu [K14224]
NEH16_08725: tRNA-Glu [K14224]
NEH16_08730: tRNA-Glu [K14224]
NEH16_15020: tRNA-Glu [K14224]
NEH16_15110: tRNA-Gly [K14225]
NEH16_15115: tRNA-Gly [K14225]
NEH16_15140: tRNA-Gly [K14225]
NEH16_16735: tRNA-Gly [K14225]
NEH16_21350: tRNA-Gly [K14225]
NEH16_26390: tRNA-Gly [K14225]
NEH16_20680: tRNA-His [K14226]
NEH16_15935: tRNA-Ile [K14227]
NEH16_03950: tRNA-Leu [K14228]
NEH16_16050: tRNA-Leu [K14228]
NEH16_19230: tRNA-Leu [K14228]
NEH16_20095: tRNA-Leu [K14228]
NEH16_24165: tRNA-Leu [K14228]
NEH16_25680: tRNA-Leu [K14228]
NEH16_14980: tRNA-Lys [K14229]
NEH16_20475: tRNA-Lys [K14229]
NEH16_20500: tRNA-Lys [K14229]
NEH16_20550: tRNA-Lys [K14229]
NEH16_10380: tRNA-Met [K14230]
NEH16_10390: tRNA-Met [K14230]
NEH16_12915: tRNA-Met [K14230]
NEH16_14950: tRNA-Met [K14230]
NEH16_21990: tRNA-Ile [K14230]
NEH16_15030: tRNA-Phe [K14231]
NEH16_02990: tRNA-Pro [K14232]
NEH16_03145: tRNA-Pro [K14232]
NEH16_17025: tRNA-Pro [K14232]
NEH16_21355: tRNA-Pro [K14232]
NEH16_15175: tRNA-Ser [K14233]
NEH16_15300: tRNA-Ser [K14233]
NEH16_15430: tRNA-Ser [K14233]
NEH16_15470: tRNA-Ser [K14233]
NEH16_08020: tRNA-Thr [K14234]
NEH16_12920: tRNA-Thr [K14234]
NEH16_14380: tRNA-Thr [K14234]
NEH16_17260: tRNA-Thr [K14234]
NEH16_12860: tRNA-Trp [K14235]
NEH16_12935: tRNA-Tyr [K14236]
NEH16_22245: tRNA-Val [K14237]
NEH16_26370: tRNA-Val [K14237]
NEH16_26375: tRNA-Val [K14237]
NEH16_26380: tRNA-Val [K14237]
NEH16_26440: tRNA-Val [K14237]
NEH16_26455: tRNA-Val [K14237]
